# Cell cycle organisation > DNA replication > initiation

Organism: Pisum sativum
Source: MapMan bin assignment (PLAZA 5.0)

Cell cycle organisation > DNA replication > initiation > auxiliary factor (CDC45) (1):
- Psat3g148200

Cell cycle organisation > DNA replication > initiation > MCM8-9 auxiliary complex (2):
Psat1g215840, Psat3g045560

Cell cycle organisation > DNA replication > initiation > CDC45-recruitment factor (MCM10) (2):
Psat5g002720 Psat7g019440

Cell cycle organisation > DNA replication > initiation > replicated DNA checkpoint protein (TopBP1) (1):
Psat6g162360

Cell cycle organisation > DNA replication > initiation > GINS DNA replication fork maintenance complex (4):
Psat5g222760, Psat1g138600, Psat7g263960, Psat5g128520

Identifier: 13.2.2
Parent bin: Cell cycle organisation > DNA replication
Child terms with annotated genes: Cell cycle organisation > DNA replication > initiation > auxiliary factor (CDC45) (1); Cell cycle organisation > DNA replication > initiation > MCM8-9 auxiliary complex (2); Cell cycle organisation > DNA replication > initiation > CDC45-recruitment factor (MCM10) (2); Cell cycle organisation > DNA replication > initiation > replicated DNA checkpoint protein (TopBP1) (1); Cell cycle organisation > DNA replication > initiation > GINS DNA replication fork maintenance complex (4)
